One subsystem of KBase model GCF_000253055.1, a genome-scale metabolic model of Thermoproteus tenax Kra 1: 4 reactions and 4 genes.
The model file names no subsystems; reactions are grouped by the subsystem or pathway that their identifiers have in BiGG, VMH, KEGG or MetaCyc, so a group may be only a fragment of its pathway.

- D-arabino-6-Phospho-hex-3-ulose <=> D-fructose-6-phosphate in the cytosol. D-arabino-hex-3-ulose-6-phosphate isomerase (EC 5.3.1.27), encoded by hxlB [TTX_RS05060].
- ATP + D-fructose-6-phosphate <=> ADP + H+ + D-fructose-1,6-bisphosphate in the cytosol. ATP:D-fructose-6-phosphate 1-phosphotransferase (EC 2.7.1.11), encoded by TTX_RS06105.
- H2O + D-fructose-1,6-bisphosphate => Phosphate + D-fructose-6-phosphate in the cytosol. D-Fructose-1,6-bisphosphate 1-phosphohydrolase (EC 3.1.3.11), encoded by fbp [TTX_RS08510].
- D-fructose-1,6-bisphosphate <=> Glycerone-phosphate + Glyceraldehyde3-phosphate in the cytosol. D-fructose-1,6-bisphosphate D-glyceraldehyde-3-phosphate-lyase (glycerone-phosphate-forming) (EC 4.1.2.13), encoded by TTX_RS06110.

Genes: TTX_RS06105, fbp, TTX_RS06110, hxlB

Subsystem: Methane metabolism